Organism: Gimesia panareensis. Proteins placed by automatic annotation (unreviewed entries).

Sub-pathway: dimethylallyl diphosphate from (2E)-4-hydroxy-3-methylbutenyl diphosphate
Step 1 of 1: 4-hydroxy-3-methylbut-2-enyl diphosphate reductase (EC 1.17.7.4). Genes: ispH (Enr10x_44830, A0A518AB83)
  dimethylallyl diphosphate + 2 oxidized [2Fe-2S]-[ferredoxin] + H2O = (2E)-4-hydroxy-3-methylbut-2-enyl diphosphate + 2 reduced [2Fe-2S]-[ferredoxin] + 2 H(+) [RHEA:24825]
  isopentenyl diphosphate + 2 oxidized [2Fe-2S]-[ferredoxin] + H2O = (2E)-4-hydroxy-3-methylbut-2-enyl diphosphate + 2 reduced [2Fe-2S]-[ferredoxin] + 2 H(+) [RHEA:24488]

Pathway: dimethylallyl diphosphate biosynthesis (isoprenoid biosynthesis) in Gimesia panareensis.
